Mythimna unipuncta nucleopolyhedrovirus KY310

Carbohydrate-active enzymes of this genome, by CAZy family (locus or protein name [GenBank protein]).
Taxonomy ID: 447897
Lineage: Viruses; Viruses incertae sedis; Naldaviricetes; Lefavirales; Baculoviridae; Alphabaculovirus; unclassified Alphabaculovirus
Glycoside Hydrolases (GH) in 1 proteins; GlycosylTransferases (GT) in 2 proteins; Polysaccharide Lyases (PL) in 1 proteins; Auxiliary Activitys (AA) in 1 proteins; Carbohydrate-Binding Modules (CBM) in 2 proteins

GH18 (1): Chitinase [AXU41489.1]
GT1 (1): EGT [AXU41563.1]
GT8 (1): P13 [AXU41550.1]
PL23 (1): ODV-E66 [AXU41549.1]
AA10 (1): GP37 [AXU41478.1]
CBM14 (2): VP91 [AXU41527.1]; AC145 [AXU41460.1]